S-adenosyl-L-methionine biosynthesis in Ezakiella coagulans

Class: Amino-acid biosynthesis. Proteins placed by automatic annotation (unreviewed entries).

Sub-pathway: S-adenosyl-L-methionine from L-methionine
Step 1 of 1: methionine adenosyltransferase (EC 2.5.1.6). Genes: metK (C7381_10348, A0A2U1E4D6)
  L-methionine + ATP + H2O = S-adenosyl-L-methionine + phosphate + diphosphate [RHEA:21080]
